L-tryptophan biosynthesis

Organism: Catharanthus roseus
Source: CroseusCyc enzyme list, placed on PMN pathways by enzyme name (computationally predicted pathway/genome database)

Identifier: TRPSYN-PWY
Pathway class: L-tryptophan Biosynthesis
Linked pathways: L-serine -> L-serine biosynthesis I; L-glutamine -> L-glutamine biosynthesis I; 5-phospho-α-D-ribose 1-diphosphate -> PRPP biosynthesis
Evidence in the reference record: experimental

Summary (from the reference record of this pathway):
Tryptophan is an essential amino acid. It is synthesized by plants and microbes. The tryptophan biosynthesis pathway in plants is essentially the same as it occurs in microbes[PMID 7640526]. The primary role of the pathway in microbes is to supply tryptophan for protein biosynthesis. In contrast, plants also use the pathway to provide precursors for the synthesis of plant hormone auxin and plant secondary metabolites including glucosinolates and alkaloids. Like its counterpart in microbes, the plant enzyme, anthranilate synthase, catalyzing the first step of the pathway is feed-back regulated by the end product tryptophan[PMID 7972519]. Interestingly, naturally occurring feedback-insensitive anthranilate synthase has been reported in a few plants[PMID 9625706, 16989878]. Expression of the Arabidopsis anthranilate synthase genes is induced by wounding and pathogen infection[PMID 8400875]. The pathway occurs in the chloroplast[PMID 7890741].

Reaction steps:
1. chorismate + L-glutamine => H+ + anthranilate + L-glutamate + pyruvate (EC 4.1.3.27; ANTHRANSYN-RXN)
   enzyme: anthranilate synthase, encoded by CRO_113572, CRO_108592, CRO_131765
2. anthranilate + 5-phospho-α-D-ribose 1-diphosphate => N-(5-phosphoribosyl)-anthranilate + diphosphate (EC 2.4.2.18; PRTRANS-RXN)
   enzyme: anthranilate phosphoribosyl transferase, encoded by CRO_137940, CRO_111284, CRO_102142
3. N-(5-phosphoribosyl)-anthranilate => 1-(2-carboxyphenylamino)-1-deoxy-D-ribulose 5-phosphate (EC 5.3.1.24; PRAISOM-RXN)
   enzyme: phosphoribosylanthranilate isomerase, encoded by CRO_131794
4. H+ + 1-(2-carboxyphenylamino)-1-deoxy-D-ribulose 5-phosphate => (1S,2R)-1-C-(indol-3-yl)glycerol 3-phosphate + CO2 + H2O (EC 4.1.1.48; IGPSYN-RXN)
   enzyme: indole-3-glycerol phosphate synthase, encoded by CRO_111287
5. (1S,2R)-1-C-(indol-3-yl)glycerol 3-phosphate => indole + D-glyceraldehyde 3-phosphate (EC 4.1.2.8; RXN0-2381)
   enzyme: indoleglycerol phosphate aldolase, encoded by CRO_127328, CRO_116999, CRO_135134, CRO_100025, CRO_131456
6. L-serine + indole => L-tryptophan + H2O (EC 4.2.1.122; RXN0-2382)
   enzyme: tryptophan synthase, encoded by CRO_127328, CRO_116999, CRO_135134, CRO_100025, CRO_131456

Genes (13): CRO_113572, CRO_108592, CRO_131765, CRO_137940, CRO_111284, CRO_102142, CRO_131794, CRO_111287, CRO_127328, CRO_116999, CRO_135134, CRO_100025, CRO_131456
